# Chromatin organisation > nucleosome remodeling > other chromatin remodeling activities > SMARCAL1-like group > chromatin remodeling factor (SMARCAL1)

Organism: Saccharum spontaneum
Source: MapMan bin assignment (PLAZA 5.0)

Genes assigned to this bin (1):
- Sspon.02G0033540-1B

Identifier: 12.4.8.4.1
Parent bin: Chromatin organisation > nucleosome remodeling > other chromatin remodeling activities > SMARCAL1-like group
